L-methionine biosynthesis via salvage pathway in Volucribacter psittacicida

Class: Amino-acid biosynthesis. Proteins placed by automatic annotation (unreviewed entries).

Sub-pathway: S-methyl-5-thio-alpha-D-ribose 1-phosphate from S-methyl-5'-thioadenosine (hydrolase route)
Step 1 of 2: adenosylhomocysteine nucleosidase (EC 3.2.2.9); methylthioadenosine nucleosidase (EC 3.2.2.16). Genes: mtnN (EV694_0834, A0A4R1FW63)
  S-methyl-5'-thioadenosine + H2O = 5-(methylsulfanyl)-D-ribose + adenine [RHEA:13617]
  S-adenosyl-L-homocysteine + H2O = S-(5-deoxy-D-ribos-5-yl)-L-homocysteine + adenine [RHEA:17805]
  5'-deoxyadenosine + H2O = 5-deoxy-D-ribose + adenine [RHEA:29859]
